benzoyl-β-D-glucopyranose biosynthesis

Organism: Brassica rapa FPsc
Source: Brapa_FPscCyc table of 20180702 (computationally predicted pathway/genome database)

Steps:
1. benzoate + UDP-α-D-glucose => benzoyl-β-D-glucopyranose + UDP (EC 2.4.1; RXN-11660)
   enzyme: UDP-glucose: benzoate glucosyltransferase, encoded by Brara.C02227, Brara.C02231, Brara.E00384, Brara.E00385, Brara.K01530

Genes (5): Brara.C02227, Brara.C02231, Brara.E00384, Brara.E00385, Brara.K01530

Identifier: PWY-7468
Synonyms: benzoyl-β-D-glucose biosynthesis
Pathway class: Phenylpropanoid Derivative Biosynthesis
Linked pathways: benzoate -> benzoate biosynthesis I (CoA-dependent, β-oxidative)
Evidence in the reference record: experimental
References: PMID 16995908, 22639586, 21876149, 21443624, 20835386, 10536024, 15148404, 20040536, 23532069, 23258535

Summary (from the reference record of this pathway):
Avenacins are triterpene glucosides which act as phytoalexins and allelopathic agents conferring resistance against soil-borne pathogens and influencing the development of close neighbors [PMID 10536024, 16995908]. The occurrence of the phytoalexic avenacins appears to be restricted to the genus Avena which is an expression of a highly specialized defense biochemistry. In general, triterpenes are valued compounds with a wide range of commercial applications and because of that in the focus of metabolic engineering. One of the major goals is to re-introduce lost traits of resistance into cultivated crops [PMID 22639586]. As a general rule genes in plant biochemical pathways, unlike bacterial biochemical pathways, have been regarded as unlinked. However, the avenacin biosynthesis appears to be carried out by an avenacin biosynthetic gene cluster which implies a high degree of coordination regarding avenacin synthesis, transport and sequestration, all of which must be precisely orchestrated in time and space between different cell organelles and compartments [PMID 21876149, 15148404, 21443624, 20040536]. The formation of benzoyl-β-D-glucopyranose (this pathway) as acyl-donor is critical for the biosynthesis of avenacin A-2 (see avenacin A-2 biosynthesis) and the other benzoate acylated avenacin, i.e. avenacin B-2. It has been demonstrated that the C-21 acylation of the avenacin skeleton is pivotal for the biological activity of this antimicrobial agent [PMID 20835386]. The glucosylation of benzoate is catalyzed by two glucosyltransferases, SAD10 (UGT74H5) and UGT74H6 which are capable to glucosylate both anthranilate and benzoate. SAD10 appears to be included in the avenacin biosynthetic gene cluster but UGT74H6, although catalyzing the same reaction, albeit with lower efficiency, may have other or additional biochemical functions in Avena [PMID 23258535]. Co-expression of three SAD gens, i.e. SAD9 (anthranilate N-methyltransferase), SAD10 (N-methylanthranilate glucosyltransferase) and SAD7 (des-acyl avenacin A acyltransferase) demonstrated that those SAD genes are involved in consecutive steps of the acylation of avenacin and that a loss of any of them resulted in enhanced disease susceptibility of the respective mutant [PMID 23532069].
